Organism: Tarenaya hassleriana
Source: MapMan bin assignment (PLAZA 5.0)

Genes assigned to this bin (16):
THA.LOC104798853, THA.LOC104799065, THA.LOC104801616, THA.LOC104803436, THA.LOC104807580, THA.LOC104808164, THA.LOC104808165, THA.LOC104809194, THA.LOC104810011, THA.LOC104813168, THA.LOC104813284, THA.LOC104816247, THA.LOC104818194, THA.LOC104819834, THA.LOC104821275, THA.LOC104824524

MapMan bin: Protein modification > phosphorylation > TKL protein kinase superfamily > protein kinase (WAK/WAKL)
Identifier: 18.4.1.25
Parent bin: Protein modification > phosphorylation > TKL protein kinase superfamily
